Glycosylphosphatidylinositol(GPI)-anchor biosynthesis in Physcomitrella patens subsp. patens
Subsystem of Path2Models BMID000000140910, a genome-scale metabolic model of Physcomitrella patens subsp. patens. It holds 9 reactions and 14 genes.
The model assigns no subsystems; reactions are grouped by the KEGG pathway of their KEGG reaction, so a group may be only a fragment of its pathway. Arrows are two-way because the pipeline did not curate directions.

- UDP + MNXM9315 <-> UDP-N-acetyl-alpha-D-glucosamine(2-) + a 1-phosphatidyl-1D-myo-inositol in the intracellular. R05916_c (EC 2.4.1.198), encoded by PHYPADRAFT_147780 or PHYPADRAFT_117052 or PHYPADRAFT_8164 or PHYPADRAFT_146826 or PHYPADRAFT_214829.
- H2O + MNXM9315 <-> acetate + MNXM7902 in the intracellular. MNXR16366_i (EC 3.5.1.89), encoded by PHYPADRAFT_145059.
- CoA + MNXM9282 <-> MNXM7902 + palmitoyl-CoA in the intracellular. R05918_c (EC 2.3.-.-), encoded by PHYPADRAFT_233732.
- Dolichyl phosphate + MNXM9293 <-> Dolichyl phosphate D-mannose + MNXM9282 in the intracellular. R05919_c, encoded by PHYPADRAFT_140814.
- Dolichyl phosphate D-mannose + MNXM9301 <-> MNXM7903 + Dolichyl phosphate in the intracellular. R05922_c (EC 2.4.1.-), encoded by PHYPADRAFT_21636.
- sn-glycero-3-phosphoethanolamine zwitterion + MNXM7903 <-> MNXM13348 + 1,2-diacyl-sn-glycerol in the intracellular. MNXR60657_i, encoded by PHYPADRAFT_166353 or PHYPADRAFT_195214.
- 1,2-diacyl-sn-glycerol + MNXM9300 <-> sn-glycero-3-phosphoethanolamine zwitterion + MNXM9293 in the intracellular. MNXR59964_i (EC 2.7.-.-), encoded by PHYPADRAFT_128153.
- sn-glycero-3-phosphoethanolamine zwitterion + MNXM9331 <-> MNXM13363 + 1,2-diacyl-sn-glycerol in the intracellular. MNXR59966_i (EC 2.7.-.-), encoded by PHYPADRAFT_150955.
- Dolichyl phosphate + MNXM9301 <-> Dolichyl phosphate D-mannose + MNXM9300 in the intracellular. MNXR36237_i (EC 2.4.1.-), encoded by PHYPADRAFT_126249.